Regulon: Jcr4S01040.60 targets (part 2 of 6)
Species: Jatropha curcas
Database: PlantRegMap
Method: promoter scan with the factor's binding motif, no further support

Genes with the motif in their promoter, continued:
Jcr4S00566.120, Jcr4S00567.70, Jcr4S00567.80, Jcr4S00568.30, Jcr4S00570.10, Jcr4S00570.130, Jcr4S00571.10, Jcr4S00572.10, Jcr4S00572.40, Jcr4S00572.70, Jcr4S00572.80, Jcr4S00573.40, Jcr4S00573.50, Jcr4S00573.80, Jcr4S00574.10, Jcr4S00574.110, Jcr4S00574.120, Jcr4S00574.140, Jcr4S00574.20, Jcr4S00574.70, Jcr4S00574.80, Jcr4S00574.90, Jcr4S00575.20, Jcr4S00575.40, Jcr4S00575.50,
Jcr4S00575.70, Jcr4S00575.80, Jcr4S00575.90, Jcr4S00576.100, Jcr4S00576.130, Jcr4S00576.40, Jcr4S00576.50, Jcr4S00576.60, Jcr4S00576.80, Jcr4S00577.100, Jcr4S00577.110, Jcr4S00577.120, Jcr4S00577.20, Jcr4S00578.30, Jcr4S00578.50, Jcr4S00578.60, Jcr4S00578.70, Jcr4S00578.80, Jcr4S00579.100, Jcr4S00579.40, Jcr4S00579.90, Jcr4S00580.20, Jcr4S00580.50, Jcr4S00580.60, Jcr4S00582.10,
Jcr4S00582.100, Jcr4S00582.120, Jcr4S00582.130, Jcr4S00582.140, Jcr4S00582.50, Jcr4S00582.70, Jcr4S00583.140, Jcr4S00583.20, Jcr4S00583.40, Jcr4S00584.10, Jcr4S00584.30, Jcr4S00584.70, Jcr4S00585.40, Jcr4S00585.50, Jcr4S00585.60, Jcr4S00585.70, Jcr4S00585.80, Jcr4S00586.70, Jcr4S00587.10, Jcr4S00587.110, Jcr4S00587.140, Jcr4S00587.20, Jcr4S00587.30, Jcr4S00587.50, Jcr4S00588.50,
Jcr4S00588.70, Jcr4S00588.80, Jcr4S00590.30, Jcr4S00590.70, Jcr4S00590.90, Jcr4S00591.100, Jcr4S00591.130, Jcr4S00591.20, Jcr4S00591.40, Jcr4S00591.60, Jcr4S00591.90, Jcr4S00592.20, Jcr4S00592.30, Jcr4S00592.60, Jcr4S00592.90, Jcr4S00593.10, Jcr4S00593.110, Jcr4S00593.150, Jcr4S00593.20, Jcr4S00593.30, Jcr4S00593.50, Jcr4S00594.40, Jcr4S00594.80, Jcr4S00595.40, Jcr4S00596.10,
Jcr4S00596.30, Jcr4S00596.40, Jcr4S00596.50, Jcr4S00597.10, Jcr4S00599.20, Jcr4S00599.30, Jcr4S00599.80, Jcr4S00600.30, Jcr4S00600.40, Jcr4S00600.70, Jcr4S00600.80, Jcr4S00600.90, Jcr4S00601.20, Jcr4S00601.30, Jcr4S00602.10, Jcr4S00602.110, Jcr4S00602.120, Jcr4S00602.140, Jcr4S00602.60, Jcr4S00603.10, Jcr4S00603.100, Jcr4S00603.110, Jcr4S00603.130, Jcr4S00603.20, Jcr4S00603.30,
Jcr4S00603.40, Jcr4S00603.80, Jcr4S00604.10, Jcr4S00605.10, Jcr4S00605.30, Jcr4S00605.90, Jcr4S00606.40, Jcr4S00606.50, Jcr4S00606.70, Jcr4S00608.20, Jcr4S00608.40, Jcr4S00608.50, Jcr4S00608.60, Jcr4S00608.80, Jcr4S00608.90, Jcr4S00609.10, Jcr4S00609.100, Jcr4S00609.110, Jcr4S00609.20, Jcr4S00609.70, Jcr4S00610.10, Jcr4S00610.120, Jcr4S00610.140, Jcr4S00610.30, Jcr4S00611.100,
Jcr4S00612.10, Jcr4S00612.40, Jcr4S00613.10, Jcr4S00614.10, Jcr4S00614.20, Jcr4S00615.30, Jcr4S00616.100, Jcr4S00616.120, Jcr4S00616.20, Jcr4S00616.40, Jcr4S00616.60, Jcr4S00616.70, Jcr4S00617.160, Jcr4S00617.70, Jcr4S00617.90, Jcr4S00618.10, Jcr4S00618.100, Jcr4S00619.110, Jcr4S00619.90, Jcr4S00620.30, Jcr4S00620.40, Jcr4S00620.50, Jcr4S00621.10, Jcr4S00621.40, Jcr4S00621.50,
Jcr4S00621.60, Jcr4S00623.10, Jcr4S00626.30, Jcr4S00627.30, Jcr4S00627.40, Jcr4S00628.100, Jcr4S00628.60, Jcr4S00629.110, Jcr4S00629.120, Jcr4S00629.60, Jcr4S00629.90, Jcr4S00630.10, Jcr4S00631.20, Jcr4S00631.60, Jcr4S00631.80, Jcr4S00632.40, Jcr4S00633.10, Jcr4S00635.10, Jcr4S00635.40, Jcr4S00635.80, Jcr4S00636.10, Jcr4S00637.10, Jcr4S00637.100, Jcr4S00637.30, Jcr4S00637.50,
Jcr4S00637.90, Jcr4S00638.10, Jcr4S00639.20, Jcr4S00642.100, Jcr4S00642.40, Jcr4S00642.50, Jcr4S00642.60, Jcr4S00642.70, Jcr4S00643.20, Jcr4S00643.40, Jcr4S00643.60, Jcr4S00646.10, Jcr4S00646.110, Jcr4S00646.70, Jcr4S00647.10, Jcr4S00647.120, Jcr4S00647.180, Jcr4S00647.30, Jcr4S00647.50, Jcr4S00647.70, Jcr4S00647.80, Jcr4S00647.90, Jcr4S00648.10, Jcr4S00648.20, Jcr4S00648.50,
Jcr4S00649.100, Jcr4S00649.30, Jcr4S00649.60, Jcr4S00649.90, Jcr4S00651.110, Jcr4S00651.20, Jcr4S00651.60, Jcr4S00651.70, Jcr4S00651.80, Jcr4S00653.40, Jcr4S00653.50, Jcr4S00654.30, Jcr4S00655.50, Jcr4S00655.80, Jcr4S00656.80, Jcr4S00659.10, Jcr4S00660.70, Jcr4S00661.10, Jcr4S00661.110, Jcr4S00661.50, Jcr4S00661.90, Jcr4S00662.20, Jcr4S00664.120, Jcr4S00664.130, Jcr4S00664.20,
Jcr4S00664.50, Jcr4S00665.100, Jcr4S00665.130, Jcr4S00665.140, Jcr4S00665.60, Jcr4S00665.70, Jcr4S00666.60, Jcr4S00667.100, Jcr4S00667.50, Jcr4S00668.100, Jcr4S00668.120, Jcr4S00668.130, Jcr4S00668.20, Jcr4S00668.30, Jcr4S00668.50, Jcr4S00668.60, Jcr4S00669.30, Jcr4S00669.40, Jcr4S00669.60, Jcr4S00670.110, Jcr4S00670.20, Jcr4S00670.30, Jcr4S00670.40, Jcr4S00671.20, Jcr4S00671.30,
Jcr4S00672.10, Jcr4S00672.20, Jcr4S00672.40, Jcr4S00672.50, Jcr4S00672.60, Jcr4S00672.70, Jcr4S00672.80, Jcr4S00673.30, Jcr4S00673.40, Jcr4S00674.10, Jcr4S00674.110, Jcr4S00674.20, Jcr4S00674.30, Jcr4S00674.80, Jcr4S00674.90, Jcr4S00675.20, Jcr4S00675.30, Jcr4S00675.40, Jcr4S00675.50, Jcr4S00677.20, Jcr4S00677.60, Jcr4S00677.70, Jcr4S00679.100, Jcr4S00679.130, Jcr4S00679.140,
Jcr4S00679.20, Jcr4S00679.50, Jcr4S00679.60, Jcr4S00679.70, Jcr4S00680.110, Jcr4S00680.120, Jcr4S00680.140, Jcr4S00680.40, Jcr4S00680.60, Jcr4S00681.10, Jcr4S00681.30, Jcr4S00681.50, Jcr4S00683.10, Jcr4S00683.20, Jcr4S00684.10, Jcr4S00684.20, Jcr4S00685.50, Jcr4S00685.60, Jcr4S00686.110, Jcr4S00686.30, Jcr4S00686.60, Jcr4S00686.90, Jcr4S00687.40, Jcr4S00688.20, Jcr4S00688.30,
Jcr4S00688.50, Jcr4S00688.90, Jcr4S00690.50, Jcr4S00691.20, Jcr4S00692.10, Jcr4S00693.10, Jcr4S00693.40, Jcr4S00694.30, Jcr4S00695.20, Jcr4S00695.30, Jcr4S00695.50, Jcr4S00697.10, Jcr4S00699.10, Jcr4S00699.30, Jcr4S00699.50, Jcr4S00700.100, Jcr4S00700.110, Jcr4S00700.20, Jcr4S00700.40, Jcr4S00700.50, Jcr4S00702.20, Jcr4S00702.30, Jcr4S00702.40, Jcr4S00703.20, Jcr4S00703.30,
Jcr4S00703.40, Jcr4S00703.60, Jcr4S00704.100, Jcr4S00704.30, Jcr4S00704.60, Jcr4S00704.90, Jcr4S00705.20, Jcr4S00706.110, Jcr4S00706.40, Jcr4S00706.70, Jcr4S00706.80, Jcr4S00706.90, Jcr4S00707.20, Jcr4S00708.10, Jcr4S00708.50, Jcr4S00708.60, Jcr4S00709.20, Jcr4S00709.30, Jcr4S00709.50, Jcr4S00710.10, Jcr4S00711.30, Jcr4S00711.60, Jcr4S00711.80, Jcr4S00712.110, Jcr4S00712.120,
Jcr4S00712.150, Jcr4S00712.20, Jcr4S00712.30, Jcr4S00712.70, Jcr4S00713.20, Jcr4S00713.30, Jcr4S00713.60, Jcr4S00713.70, Jcr4S00713.80, Jcr4S00715.30, Jcr4S00715.60, Jcr4S00716.10, Jcr4S00716.20, Jcr4S00717.10, Jcr4S00717.70, Jcr4S00717.90, Jcr4S00719.10, Jcr4S00719.120, Jcr4S00719.140, Jcr4S00719.20, Jcr4S00720.10, Jcr4S00720.20, Jcr4S00720.40, Jcr4S00720.50, Jcr4S00720.60,
Jcr4S00720.90, Jcr4S00721.110, Jcr4S00721.20, Jcr4S00721.30, Jcr4S00721.70, Jcr4S00721.90, Jcr4S00722.40, Jcr4S00722.60, Jcr4S00724.10, Jcr4S00724.100, Jcr4S00724.110, Jcr4S00724.20, Jcr4S00724.30, Jcr4S00724.70, Jcr4S00725.20, Jcr4S00725.30, Jcr4S00726.20, Jcr4S00727.20, Jcr4S00727.30, Jcr4S00729.10, Jcr4S00729.30, Jcr4S00730.110, Jcr4S00730.40, Jcr4S00730.50, Jcr4S00730.80,
Jcr4S00731.20, Jcr4S00731.30, Jcr4S00732.40, Jcr4S00733.20, Jcr4S00733.30, Jcr4S00733.40, Jcr4S00733.60, Jcr4S00734.10, Jcr4S00735.30, Jcr4S00735.40, Jcr4S00736.140, Jcr4S00736.160, Jcr4S00736.20, Jcr4S00736.40, Jcr4S00736.50, Jcr4S00736.70, Jcr4S00737.80, Jcr4S00737.90, Jcr4S00738.60, Jcr4S00739.20, Jcr4S00741.10, Jcr4S00742.10, Jcr4S00742.100, Jcr4S00742.20, Jcr4S00742.50,
Jcr4S00742.70, Jcr4S00742.90, Jcr4S00743.30, Jcr4S00743.60, Jcr4S00743.70, Jcr4S00745.150, Jcr4S00745.30, Jcr4S00745.40, Jcr4S00745.80, Jcr4S00746.10, Jcr4S00747.10, Jcr4S00747.20, Jcr4S00750.10, Jcr4S00750.30, Jcr4S00750.40, Jcr4S00750.50, Jcr4S00752.40, Jcr4S00752.70, Jcr4S00753.30, Jcr4S00757.30, Jcr4S00758.10, Jcr4S00758.60, Jcr4S00760.20, Jcr4S00760.40, Jcr4S00760.70,
Jcr4S00761.30, Jcr4S00762.10, Jcr4S00763.20, Jcr4S00763.30, Jcr4S00765.20, Jcr4S00766.30, Jcr4S00768.30, Jcr4S00769.130, Jcr4S00769.20, Jcr4S00769.40, Jcr4S00769.90, Jcr4S00770.120, Jcr4S00770.150, Jcr4S00770.160, Jcr4S00770.40, Jcr4S00770.60, Jcr4S00770.90, Jcr4S00771.10, Jcr4S00771.30, Jcr4S00772.10, Jcr4S00772.20, Jcr4S00773.30, Jcr4S00773.70, Jcr4S00773.90, Jcr4S00774.10,
Jcr4S00774.20, Jcr4S00775.20, Jcr4S00775.30, Jcr4S00776.10, Jcr4S00776.100, Jcr4S00776.20, Jcr4S00776.80, Jcr4S00777.30, Jcr4S00778.10, Jcr4S00778.30, Jcr4S00778.40, Jcr4S00778.60, Jcr4S00778.70, Jcr4S00779.10, Jcr4S00779.50, Jcr4S00779.70, Jcr4S00779.90, Jcr4S00780.40, Jcr4S00781.20, Jcr4S00781.30, Jcr4S00782.10, Jcr4S00782.100, Jcr4S00782.30, Jcr4S00782.90, Jcr4S00783.40,
Jcr4S00784.10, Jcr4S00784.120, Jcr4S00784.20, Jcr4S00784.70, Jcr4S00784.80, Jcr4S00785.110, Jcr4S00785.130, Jcr4S00785.90, Jcr4S00786.10, Jcr4S00786.40, Jcr4S00787.40, Jcr4S00787.50, Jcr4S00788.100, Jcr4S00788.130, Jcr4S00788.30, Jcr4S00788.70, Jcr4S00790.50, Jcr4S00790.60, Jcr4S00791.10, Jcr4S00792.10, Jcr4S00793.10, Jcr4S00793.20, Jcr4S00793.90, Jcr4S00794.50, Jcr4S00794.60,
Jcr4S00795.100, Jcr4S00795.20, Jcr4S00795.80, Jcr4S00796.10, Jcr4S00796.20, Jcr4S00796.60, Jcr4S00798.20, Jcr4S00798.50, Jcr4S00799.30, Jcr4S00799.90, Jcr4S00801.10, Jcr4S00801.30, Jcr4S00803.10, Jcr4S00803.60, Jcr4S00804.30, Jcr4S00804.60, Jcr4S00804.80, Jcr4S00805.130, Jcr4S00805.60, Jcr4S00805.90, Jcr4S00807.10, Jcr4S00808.10, Jcr4S00809.20, Jcr4S00809.60, Jcr4S00810.10,
Jcr4S00811.110, Jcr4S00811.120, Jcr4S00811.20, Jcr4S00811.30, Jcr4S00811.80, Jcr4S00815.10, Jcr4S00816.10, Jcr4S00816.110, Jcr4S00816.20, Jcr4S00816.50, Jcr4S00816.70, Jcr4S00816.90, Jcr4S00817.60, Jcr4S00818.10, Jcr4S00818.100, Jcr4S00818.130, Jcr4S00818.160, Jcr4S00818.50, Jcr4S00818.60, Jcr4S00818.80, Jcr4S00819.10, Jcr4S00820.20, Jcr4S00820.40, Jcr4S00820.60, Jcr4S00820.70,
Jcr4S00822.20, Jcr4S00822.30, Jcr4S00822.40, Jcr4S00823.10, Jcr4S00823.40, Jcr4S00824.30, Jcr4S00824.60, Jcr4S00826.10, Jcr4S00826.20, Jcr4S00828.130, Jcr4S00828.50, Jcr4S00828.70, Jcr4S00828.80, Jcr4S00829.20, Jcr4S00832.20, Jcr4S00832.30, Jcr4S00832.40, Jcr4S00832.50, Jcr4S00834.10, Jcr4S00835.10, Jcr4S00836.100, Jcr4S00836.30, Jcr4S00836.40, Jcr4S00836.90, Jcr4S00837.10,
Jcr4S00838.40, Jcr4S00838.50, Jcr4S00839.10, Jcr4S00841.40, Jcr4S00841.60, Jcr4S00841.80, Jcr4S00842.10, Jcr4S00842.20, Jcr4S00842.50, Jcr4S00842.60, Jcr4S00842.70, Jcr4S00843.100, Jcr4S00843.40, Jcr4S00843.70, Jcr4S00844.30, Jcr4S00844.60, Jcr4S00845.10, Jcr4S00845.160, Jcr4S00845.30, Jcr4S00845.50, Jcr4S00846.20, Jcr4S00846.30, Jcr4S00846.60, Jcr4S00848.80, Jcr4S00851.100,
Jcr4S00851.20, Jcr4S00851.50, Jcr4S00851.90, Jcr4S00852.20, Jcr4S00852.50, Jcr4S00852.70, Jcr4S00852.90, Jcr4S00853.50, Jcr4S00853.60, Jcr4S00855.110, Jcr4S00855.20, Jcr4S00855.60, Jcr4S00855.70, Jcr4S00855.90, Jcr4S00858.20, Jcr4S00858.80, Jcr4S00859.20, Jcr4S00859.30, Jcr4S00862.10, Jcr4S00862.100, Jcr4S00862.50, Jcr4S00862.90, Jcr4S00865.50, Jcr4S00865.60, Jcr4S00865.70,
Jcr4S00866.10, Jcr4S00866.100, Jcr4S00866.20, Jcr4S00866.30, Jcr4S00866.80, Jcr4S00867.110, Jcr4S00867.70, Jcr4S00867.90, Jcr4S00868.120, Jcr4S00868.50, Jcr4S00868.60, Jcr4S00868.90, Jcr4S00870.10, Jcr4S00871.40, Jcr4S00872.20, Jcr4S00874.20, Jcr4S00874.40, Jcr4S00874.60, Jcr4S00874.80, Jcr4S00875.10, Jcr4S00877.10, Jcr4S00877.20, Jcr4S00877.30, Jcr4S00878.10, Jcr4S00880.10,
Jcr4S00880.100, Jcr4S00880.20, Jcr4S00880.40, Jcr4S00880.60, Jcr4S00880.90, Jcr4S00882.60, Jcr4S00885.30, Jcr4S00888.40, Jcr4S00888.50, Jcr4S00889.30, Jcr4S00889.80, Jcr4S00891.60, Jcr4S00892.30, Jcr4S00893.40, Jcr4S00893.50, Jcr4S00894.30, Jcr4S00895.10, Jcr4S00895.40, Jcr4S00897.20, Jcr4S00897.30, Jcr4S00898.50, Jcr4S00898.60, Jcr4S00898.70, Jcr4S00899.100, Jcr4S00899.120,
Jcr4S00899.20, Jcr4S00900.10, Jcr4S00901.40, Jcr4S00901.50, Jcr4S00902.10, Jcr4S00903.20, Jcr4S00903.30, Jcr4S00903.50, Jcr4S00904.100, Jcr4S00904.50, Jcr4S00904.70, Jcr4S00906.50, Jcr4S00907.70, Jcr4S00909.100, Jcr4S00909.60, Jcr4S00909.80, Jcr4S00910.30, Jcr4S00910.60, Jcr4S00911.50, Jcr4S00911.90, Jcr4S00913.10, Jcr4S00913.60, Jcr4S00913.70, Jcr4S00914.30, Jcr4S00914.50,
Jcr4S00916.10, Jcr4S00916.20, Jcr4S00916.30, Jcr4S00916.40, Jcr4S00916.50, Jcr4S00916.80, Jcr4S00916.90, Jcr4S00917.30, Jcr4S00918.10, Jcr4S00918.30, Jcr4S00918.60, Jcr4S00919.30, Jcr4S00919.40, Jcr4S00919.50, Jcr4S00919.60, Jcr4S00919.80, Jcr4S00920.40, Jcr4S00921.40, Jcr4S00921.60, Jcr4S00921.80, Jcr4S00922.110, Jcr4S00922.20, Jcr4S00923.10, Jcr4S00924.10, Jcr4S00924.110,
Jcr4S00924.30, Jcr4S00924.40, Jcr4S00924.50, Jcr4S00925.10, Jcr4S00925.50, Jcr4S00926.30, Jcr4S00926.40, Jcr4S00928.20, Jcr4S00928.30, Jcr4S00929.20, Jcr4S00929.30, Jcr4S00929.50, Jcr4S00932.30, Jcr4S00933.10, Jcr4S00933.70, Jcr4S00934.30, Jcr4S00934.50, Jcr4S00935.20, Jcr4S00937.10, Jcr4S00937.110, Jcr4S00937.60, Jcr4S00938.10, Jcr4S00938.40, Jcr4S00938.60, Jcr4S00938.70,
Jcr4S00939.20, Jcr4S00940.20, Jcr4S00940.60, Jcr4S00940.70, Jcr4S00940.80, Jcr4S00942.10, Jcr4S00945.40, Jcr4S00947.80, Jcr4S00947.90, Jcr4S00948.10, Jcr4S00951.10, Jcr4S00951.20, Jcr4S00951.40, Jcr4S00951.50, Jcr4S00952.30, Jcr4S00953.10, Jcr4S00953.30, Jcr4S00955.30, Jcr4S00957.20, Jcr4S00957.30, Jcr4S00957.50, Jcr4S00958.20, Jcr4S00959.10, Jcr4S00960.30, Jcr4S00960.60,
Jcr4S00961.10, Jcr4S00961.30, Jcr4S00961.40, Jcr4S00961.50, Jcr4S00963.20, Jcr4S00963.50, Jcr4S00964.20, Jcr4S00964.30, Jcr4S00966.20, Jcr4S00966.40, Jcr4S00967.30, Jcr4S00967.40, Jcr4S00967.90, Jcr4S00968.10, Jcr4S00968.40, Jcr4S00969.40, Jcr4S00969.50, Jcr4S00969.60, Jcr4S00970.10, Jcr4S00971.10, Jcr4S00971.110, Jcr4S00971.30, Jcr4S00971.80, Jcr4S00973.50, Jcr4S00975.20,
Jcr4S00975.70, Jcr4S00976.10, Jcr4S00976.20, Jcr4S00976.40, Jcr4S00977.20, Jcr4S00978.10, Jcr4S00978.30, Jcr4S00978.80, Jcr4S00979.10, Jcr4S00979.20, Jcr4S00981.10, Jcr4S00981.30, Jcr4S00981.40, Jcr4S00982.100, Jcr4S00982.110, Jcr4S00982.130, Jcr4S00982.160, Jcr4S00982.40, Jcr4S00982.60, Jcr4S00982.80, Jcr4S00983.20, Jcr4S00983.50, Jcr4S00983.60, Jcr4S00984.20, Jcr4S00984.30,
Jcr4S00984.60, Jcr4S00985.30, Jcr4S00985.40, Jcr4S00987.10, Jcr4S00987.30, Jcr4S00988.20, Jcr4S00988.40, Jcr4S00988.50, Jcr4S00988.70, Jcr4S00988.80, Jcr4S00989.60, Jcr4S00991.10, Jcr4S00991.50, Jcr4S00992.20, Jcr4S00993.70, Jcr4S00993.90, Jcr4S00994.20, Jcr4S00995.10, Jcr4S00995.20, Jcr4S00995.30, Jcr4S00995.60, Jcr4S00996.20, Jcr4S00996.30, Jcr4S00998.20, Jcr4S00998.70,
Jcr4S00998.80, Jcr4S01000.10, Jcr4S01001.30, Jcr4S01001.40, Jcr4S01001.50, Jcr4S01002.20, Jcr4S01002.40, Jcr4S01003.10, Jcr4S01003.120, Jcr4S01003.60, Jcr4S01003.70, Jcr4S01003.80, Jcr4S01004.20, Jcr4S01004.30, Jcr4S01006.10, Jcr4S01008.10, Jcr4S01008.40, Jcr4S01009.20, Jcr4S01012.50, Jcr4S01012.60, Jcr4S01014.50, Jcr4S01014.60, Jcr4S01014.80, Jcr4S01015.40, Jcr4S01017.70,
Jcr4S01018.10, Jcr4S01019.30, Jcr4S01019.40, Jcr4S01020.40, Jcr4S01020.50, Jcr4S01020.60, Jcr4S01021.50, Jcr4S01022.20, Jcr4S01023.10, Jcr4S01023.60, Jcr4S01023.80, Jcr4S01024.40, Jcr4S01025.10, Jcr4S01025.30, Jcr4S01025.60, Jcr4S01026.10, Jcr4S01026.100, Jcr4S01026.30, Jcr4S01026.60, Jcr4S01026.70, Jcr4S01027.10, Jcr4S01028.50, Jcr4S01029.40, Jcr4S01030.100, Jcr4S01030.20,
Jcr4S01030.50, Jcr4S01030.70, Jcr4S01032.80, Jcr4S01033.20, Jcr4S01033.30, Jcr4S01037.30, Jcr4S01037.50, Jcr4S01037.60, Jcr4S01038.10, Jcr4S01038.20, Jcr4S01038.30, Jcr4S01038.60, Jcr4S01039.40, Jcr4S01040.20, Jcr4S01040.30, Jcr4S01040.50, Jcr4S01041.50, Jcr4S01043.70, Jcr4S01045.120, Jcr4S01045.40, Jcr4S01045.50, Jcr4S01045.70, Jcr4S01047.30, Jcr4S01052.40, Jcr4S01054.40,
Jcr4S01054.50, Jcr4S01054.60, Jcr4S01056.20, Jcr4S01056.30, Jcr4S01056.40, Jcr4S01057.10, Jcr4S01058.20, Jcr4S01058.30, Jcr4S01059.40, Jcr4S01060.10, Jcr4S01061.10, Jcr4S01061.40, Jcr4S01061.50, Jcr4S01062.30, Jcr4S01062.70, Jcr4S01064.20, Jcr4S01065.10, Jcr4S01065.20, Jcr4S01065.30, Jcr4S01066.10, Jcr4S01068.10, Jcr4S01068.30, Jcr4S01070.10, Jcr4S01070.110, Jcr4S01070.120,
Jcr4S01070.50, Jcr4S01070.70, Jcr4S01071.20, Jcr4S01071.30, Jcr4S01071.50, Jcr4S01072.10, Jcr4S01072.50, Jcr4S01076.60, Jcr4S01082.20, Jcr4S01082.40, Jcr4S01083.30, Jcr4S01084.30, Jcr4S01085.10, Jcr4S01086.110, Jcr4S01088.10, Jcr4S01088.30, Jcr4S01088.40, Jcr4S01089.30, Jcr4S01089.60, Jcr4S01092.30, Jcr4S01095.10, Jcr4S01095.30, Jcr4S01095.40, Jcr4S01096.40, Jcr4S01096.50,
Jcr4S01097.10, Jcr4S01100.10, Jcr4S01101.20, Jcr4S01101.40, Jcr4S01101.70, Jcr4S01102.10, Jcr4S01102.100, Jcr4S01102.30, Jcr4S01102.50, Jcr4S01102.70, Jcr4S01102.90, Jcr4S01103.60, Jcr4S01104.10, Jcr4S01104.110, Jcr4S01104.130, Jcr4S01104.70, Jcr4S01105.30, Jcr4S01105.50, Jcr4S01106.100, Jcr4S01106.60, Jcr4S01106.90, Jcr4S01110.40, Jcr4S01110.50, Jcr4S01112.30, Jcr4S01112.40,
Jcr4S01114.10, Jcr4S01114.20, Jcr4S01114.30, Jcr4S01114.60, Jcr4S01116.20, Jcr4S01116.50, Jcr4S01116.60, Jcr4S01116.80, Jcr4S01117.20, Jcr4S01118.10, Jcr4S01118.20, Jcr4S01118.30, Jcr4S01118.40, Jcr4S01120.20, Jcr4S01122.10, Jcr4S01122.50, Jcr4S01122.60, Jcr4S01122.70, Jcr4S01122.90, Jcr4S01124.40, Jcr4S01124.50, Jcr4S01124.60, Jcr4S01127.40, Jcr4S01127.60, Jcr4S01127.70,
Jcr4S01129.30, Jcr4S01129.40, Jcr4S01130.40, Jcr4S01131.20, Jcr4S01131.80, Jcr4S01133.20, Jcr4S01134.30, Jcr4S01134.40, Jcr4S01136.20, Jcr4S01136.40, Jcr4S01136.50, Jcr4S01136.60, Jcr4S01137.20, Jcr4S01138.10, Jcr4S01138.20, Jcr4S01138.30, Jcr4S01139.20, Jcr4S01139.30, Jcr4S01139.40, Jcr4S01139.60, Jcr4S01140.20, Jcr4S01141.40, Jcr4S01144.40, Jcr4S01145.50, Jcr4S01146.60,
Jcr4S01149.20, Jcr4S01149.30, Jcr4S01150.20, Jcr4S01150.30, Jcr4S01153.30, Jcr4S01153.40, Jcr4S01154.10, Jcr4S01154.20, Jcr4S01154.30, Jcr4S01155.40, Jcr4S01156.30, Jcr4S01156.40, Jcr4S01156.50, Jcr4S01156.90, Jcr4S01157.10, Jcr4S01158.20, Jcr4S01158.50, Jcr4S01158.70, Jcr4S01160.20, Jcr4S01160.30, Jcr4S01161.50, Jcr4S01162.40, Jcr4S01162.70, Jcr4S01162.90, Jcr4S01163.10,
Jcr4S01164.30, Jcr4S01164.60, Jcr4S01164.80, Jcr4S01165.40, Jcr4S01166.10, Jcr4S01166.20, Jcr4S01166.40, Jcr4S01166.70, Jcr4S01167.10, Jcr4S01168.20, Jcr4S01168.30, Jcr4S01168.90, Jcr4S01169.50, Jcr4S01169.60, Jcr4S01169.70, Jcr4S01171.20, Jcr4S01171.40, Jcr4S01171.60, Jcr4S01171.70, Jcr4S01173.20, Jcr4S01174.10, Jcr4S01175.30, Jcr4S01175.40, Jcr4S01175.60, Jcr4S01175.70,
Jcr4S01175.80, Jcr4S01177.10, Jcr4S01177.30, Jcr4S01177.50, Jcr4S01178.30, Jcr4S01179.10, Jcr4S01179.20, Jcr4S01179.30, Jcr4S01179.40, Jcr4S01179.50, Jcr4S01179.70, Jcr4S01180.20, Jcr4S01180.30, Jcr4S01180.60, Jcr4S01181.50, Jcr4S01183.20, Jcr4S01183.60, Jcr4S01184.10, Jcr4S01184.30, Jcr4S01184.70, Jcr4S01186.100, Jcr4S01186.30, Jcr4S01186.60, Jcr4S01186.90, Jcr4S01187.50,
Jcr4S01187.70, Jcr4S01188.40, Jcr4S01188.60, Jcr4S01188.80, Jcr4S01189.10, Jcr4S01189.20, Jcr4S01189.40, Jcr4S01190.10, Jcr4S01191.10, Jcr4S01192.10, Jcr4S01192.30, Jcr4S01195.100, Jcr4S01195.30, Jcr4S01195.40, Jcr4S01195.60, Jcr4S01195.80, Jcr4S01196.20, Jcr4S01196.50, Jcr4S01196.60, Jcr4S01198.20, Jcr4S01198.30, Jcr4S01198.40, Jcr4S01200.20, Jcr4S01200.40, Jcr4S01201.50,
Jcr4S01201.60, Jcr4S01202.10, Jcr4S01202.100, Jcr4S01202.80, Jcr4S01203.100, Jcr4S01203.20, Jcr4S01203.50, Jcr4S01203.90, Jcr4S01206.20, Jcr4S01208.30, Jcr4S01211.30, Jcr4S01211.40, Jcr4S01212.20, Jcr4S01213.50, Jcr4S01214.60, Jcr4S01214.80, Jcr4S01215.100, Jcr4S01215.110, Jcr4S01215.130, Jcr4S01215.150, Jcr4S01215.30, Jcr4S01215.40, Jcr4S01217.40, Jcr4S01217.60, Jcr4S01217.80,
Jcr4S01218.40, Jcr4S01219.20, Jcr4S01220.70, Jcr4S01221.30, Jcr4S01221.60, Jcr4S01221.80, Jcr4S01222.20, Jcr4S01222.40, Jcr4S01223.40, Jcr4S01223.50, Jcr4S01225.20, Jcr4S01227.20, Jcr4S01227.30, Jcr4S01229.20, Jcr4S01230.40, Jcr4S01230.80, Jcr4S01232.10, Jcr4S01232.120, Jcr4S01232.20, Jcr4S01232.30, Jcr4S01232.60, Jcr4S01232.80, Jcr4S01233.30, Jcr4S01233.40, Jcr4S01233.70,
Jcr4S01234.40, Jcr4S01234.50, Jcr4S01234.60, Jcr4S01235.30, Jcr4S01235.50, Jcr4S01236.30, Jcr4S01237.10, Jcr4S01237.90, Jcr4S01240.10, Jcr4S01240.20, Jcr4S01242.40, Jcr4S01242.50, Jcr4S01242.60, Jcr4S01244.10, Jcr4S01244.20, Jcr4S01245.10, Jcr4S01246.10, Jcr4S01247.10, Jcr4S01247.30, Jcr4S01247.40, Jcr4S01248.10, Jcr4S01249.40, Jcr4S01250.30, Jcr4S01251.10, Jcr4S01251.20,
Jcr4S01251.30, Jcr4S01252.30, Jcr4S01252.40, Jcr4S01256.30, Jcr4S01256.40, Jcr4S01256.50, Jcr4S01256.60, Jcr4S01258.10, Jcr4S01259.10, Jcr4S01260.20, Jcr4S01260.30, Jcr4S01262.20, Jcr4S01264.10, Jcr4S01265.50, Jcr4S01265.60, Jcr4S01266.60, Jcr4S01269.30, Jcr4S01269.40, Jcr4S01269.70, Jcr4S01270.10, Jcr4S01270.60, Jcr4S01270.80, Jcr4S01270.90, Jcr4S01271.20, Jcr4S01271.30,
Jcr4S01272.20, Jcr4S01272.30, Jcr4S01272.80, Jcr4S01272.90, Jcr4S01273.20, Jcr4S01274.20, Jcr4S01274.80, Jcr4S01274.90, Jcr4S01275.10, Jcr4S01275.40, Jcr4S01276.110, Jcr4S01276.140, Jcr4S01276.20, Jcr4S01276.70, Jcr4S01276.80, Jcr4S01277.10, Jcr4S01278.10, Jcr4S01278.20, Jcr4S01278.30, Jcr4S01279.20, Jcr4S01279.30, Jcr4S01279.40, Jcr4S01280.10, Jcr4S01280.20, Jcr4S01281.40,
Jcr4S01281.50, Jcr4S01281.60, Jcr4S01282.20, Jcr4S01283.40, Jcr4S01284.30, Jcr4S01284.40, Jcr4S01284.60, Jcr4S01284.80, Jcr4S01285.10, Jcr4S01285.130, Jcr4S01285.150, Jcr4S01285.30, Jcr4S01285.60, Jcr4S01285.70, Jcr4S01285.80, Jcr4S01286.100, Jcr4S01286.30, Jcr4S01286.50, Jcr4S01286.70, Jcr4S01288.10, Jcr4S01288.20, Jcr4S01288.30, Jcr4S01288.40, Jcr4S01290.50, Jcr4S01291.10,
Jcr4S01291.40, Jcr4S01291.50, Jcr4S01291.60, Jcr4S01292.30, Jcr4S01293.30, Jcr4S01294.20, Jcr4S01295.20, Jcr4S01295.30, Jcr4S01295.60, Jcr4S01297.30, Jcr4S01297.40, Jcr4S01301.10, Jcr4S01301.50, Jcr4S01301.80, Jcr4S01302.20, Jcr4S01302.50, Jcr4S01302.90, Jcr4S01303.40, Jcr4S01304.20, Jcr4S01305.20, Jcr4S01306.40, Jcr4S01307.20, Jcr4S01308.20, Jcr4S01309.10, Jcr4S01309.60,
Jcr4S01310.100, Jcr4S01310.30, Jcr4S01312.40, Jcr4S01312.50, Jcr4S01313.40, Jcr4S01313.60, Jcr4S01314.40, Jcr4S01314.70, Jcr4S01316.30, Jcr4S01317.40, Jcr4S01320.10, Jcr4S01320.40, Jcr4S01322.110, Jcr4S01322.20, Jcr4S01322.70, Jcr4S01323.20, Jcr4S01323.50, Jcr4S01323.60, Jcr4S01323.80, Jcr4S01324.40, Jcr4S01326.10, Jcr4S01326.20, Jcr4S01327.10, Jcr4S01328.30, Jcr4S01329.30,
Jcr4S01330.10, Jcr4S01331.40, Jcr4S01332.10, Jcr4S01334.20, Jcr4S01334.70, Jcr4S01338.50, Jcr4S01338.90, Jcr4S01339.50, Jcr4S01340.10, Jcr4S01340.100, Jcr4S01340.20, Jcr4S01340.60, Jcr4S01340.70, Jcr4S01340.80, Jcr4S01341.20, Jcr4S01341.50, Jcr4S01341.60, Jcr4S01342.10, Jcr4S01342.20, Jcr4S01342.40, Jcr4S01342.50, Jcr4S01344.20, Jcr4S01344.80, Jcr4S01344.90, Jcr4S01345.30,
Jcr4S01347.10, Jcr4S01347.30, Jcr4S01347.40, Jcr4S01347.50, Jcr4S01347.60, Jcr4S01352.10, Jcr4S01352.50, Jcr4S01353.80, Jcr4S01354.20, Jcr4S01354.30, Jcr4S01354.40, Jcr4S01356.10, Jcr4S01356.50, Jcr4S01357.50, Jcr4S01358.10, Jcr4S01359.10, Jcr4S01359.20, Jcr4S01359.30, Jcr4S01359.50, Jcr4S01360.50, Jcr4S01363.30, Jcr4S01363.40, Jcr4S01364.10, Jcr4S01365.10, Jcr4S01365.20,
Jcr4S01365.40, Jcr4S01365.50, Jcr4S01367.10, Jcr4S01367.20, Jcr4S01367.30, Jcr4S01371.10, Jcr4S01372.10, Jcr4S01372.40, Jcr4S01374.20, Jcr4S01375.30, Jcr4S01376.50, Jcr4S01379.10, Jcr4S01379.20, Jcr4S01379.60, Jcr4S01380.10, Jcr4S01382.20, Jcr4S01382.30, Jcr4S01384.10, Jcr4S01384.40, Jcr4S01385.30, Jcr4S01385.50, Jcr4S01386.10, Jcr4S01386.40, Jcr4S01386.70, Jcr4S01387.20,
Jcr4S01390.10, Jcr4S01391.30, Jcr4S01391.40, Jcr4S01392.20, Jcr4S01392.40, Jcr4S01394.40, Jcr4S01394.50, Jcr4S01394.60, Jcr4S01398.20, Jcr4S01398.30, Jcr4S01398.40, Jcr4S01398.80, Jcr4S01402.30, Jcr4S01403.20, Jcr4S01404.20, Jcr4S01404.30, Jcr4S01404.40, Jcr4S01404.70, Jcr4S01404.90, Jcr4S01405.20, Jcr4S01405.30, Jcr4S01406.40, Jcr4S01406.50, Jcr4S01407.10, Jcr4S01408.20,
Jcr4S01409.10, Jcr4S01409.20, Jcr4S01410.10, Jcr4S01413.20, Jcr4S01413.30, Jcr4S01414.30, Jcr4S01415.30, Jcr4S01415.50, Jcr4S01416.40, Jcr4S01416.70, Jcr4S01416.80, Jcr4S01416.90, Jcr4S01417.10, Jcr4S01417.20, Jcr4S01419.10, Jcr4S01419.50, Jcr4S01419.60, Jcr4S01420.80, Jcr4S01421.60, Jcr4S01422.30, Jcr4S01423.20, Jcr4S01423.40, Jcr4S01426.100, Jcr4S01426.30, Jcr4S01426.50,
Jcr4S01426.60, Jcr4S01426.80, Jcr4S01426.90, Jcr4S01428.20, Jcr4S01428.60, Jcr4S01429.70, Jcr4S01430.50, Jcr4S01431.120, Jcr4S01431.30, Jcr4S01431.40, Jcr4S01433.10, Jcr4S01433.20, Jcr4S01433.30, Jcr4S01433.40, Jcr4S01436.20, Jcr4S01436.50, Jcr4S01436.60, Jcr4S01438.10, Jcr4S01443.20, Jcr4S01443.30, Jcr4S01444.80, Jcr4S01445.120, Jcr4S01445.80, Jcr4S01445.90, Jcr4S01446.20,
Jcr4S01447.40, Jcr4S01447.60, Jcr4S01448.50, Jcr4S01450.20, Jcr4S01453.50, Jcr4S01453.60, Jcr4S01455.10, Jcr4S01456.40, Jcr4S01456.60, Jcr4S01459.10, Jcr4S01459.30, Jcr4S01460.20, Jcr4S01461.30, Jcr4S01462.10, Jcr4S01462.20, Jcr4S01464.20, Jcr4S01465.20, Jcr4S01465.50, Jcr4S01466.10, Jcr4S01466.20, Jcr4S01466.30, Jcr4S01466.80, Jcr4S01467.40, Jcr4S01470.10, Jcr4S01470.30,
Jcr4S01470.70, Jcr4S01470.80, Jcr4S01472.40, Jcr4S01474.80, Jcr4S01475.50, Jcr4S01475.60, Jcr4S01477.20, Jcr4S01477.30, Jcr4S01477.50, Jcr4S01477.90, Jcr4S01478.10, Jcr4S01478.40, Jcr4S01478.80, Jcr4S01478.90, Jcr4S01479.30, Jcr4S01479.40, Jcr4S01480.30, Jcr4S01480.50, Jcr4S01480.60, Jcr4S01480.70, Jcr4S01481.50, Jcr4S01482.10, Jcr4S01482.20, Jcr4S01482.30, Jcr4S01482.40,
Jcr4S01483.10, Jcr4S01484.20, Jcr4S01484.30, Jcr4S01485.10, Jcr4S01488.30, Jcr4S01488.40, Jcr4S01489.10, Jcr4S01489.40, Jcr4S01490.30, Jcr4S01491.20, Jcr4S01492.10, Jcr4S01492.40, Jcr4S01493.20, Jcr4S01493.70, Jcr4S01494.10, Jcr4S01496.20, Jcr4S01499.20, Jcr4S01499.30, Jcr4S01500.20, Jcr4S01500.30, Jcr4S01503.10, Jcr4S01503.50, Jcr4S01503.70, Jcr4S01504.30, Jcr4S01505.20,
Jcr4S01506.10, Jcr4S01506.40, Jcr4S01507.20, Jcr4S01508.40, Jcr4S01508.60, Jcr4S01508.70, Jcr4S01509.100, Jcr4S01509.30, Jcr4S01509.40, Jcr4S01509.50, Jcr4S01509.70, Jcr4S01510.10, Jcr4S01510.60, Jcr4S01510.80, Jcr4S01510.90, Jcr4S01512.20, Jcr4S01512.40, Jcr4S01513.20, Jcr4S01514.10, Jcr4S01514.40, Jcr4S01514.50, Jcr4S01515.30, Jcr4S01515.60, Jcr4S01516.10, Jcr4S01519.100,
Jcr4S01519.40, Jcr4S01519.50, Jcr4S01522.10, Jcr4S01522.40, Jcr4S01523.20, Jcr4S01523.90, Jcr4S01524.10, Jcr4S01525.10, Jcr4S01525.30, Jcr4S01525.40, Jcr4S01526.60, Jcr4S01526.80, Jcr4S01527.10, Jcr4S01527.20, Jcr4S01527.30, Jcr4S01528.50, Jcr4S01529.10, Jcr4S01529.30, Jcr4S01529.40, Jcr4S01529.80, Jcr4S01530.10, Jcr4S01531.30, Jcr4S01532.40, Jcr4S01533.10, Jcr4S01533.20,
Jcr4S01533.40, Jcr4S01533.50, Jcr4S01533.70, Jcr4S01535.10, Jcr4S01535.30, Jcr4S01535.40, Jcr4S01535.60, Jcr4S01536.40, Jcr4S01536.50, Jcr4S01536.60, Jcr4S01536.70, Jcr4S01537.10, Jcr4S01542.10, Jcr4S01542.100, Jcr4S01542.110, Jcr4S01542.20, Jcr4S01542.90, Jcr4S01544.20, Jcr4S01545.10, Jcr4S01545.20, Jcr4S01546.10, Jcr4S01546.60, Jcr4S01547.40, Jcr4S01550.60, Jcr4S01552.40,
Jcr4S01552.60, Jcr4S01553.20, Jcr4S01553.30, Jcr4S01553.40, Jcr4S01554.20, Jcr4S01556.70, Jcr4S01556.80, Jcr4S01558.20, Jcr4S01559.30, Jcr4S01559.40, Jcr4S01561.10, Jcr4S01562.30, Jcr4S01562.50, Jcr4S01563.10, Jcr4S01563.20, Jcr4S01563.40, Jcr4S01563.50, Jcr4S01564.10, Jcr4S01567.100, Jcr4S01567.130, Jcr4S01567.40, Jcr4S01567.60, Jcr4S01568.50, Jcr4S01569.120, Jcr4S01569.40,
Jcr4S01569.50, Jcr4S01569.60, Jcr4S01570.10, Jcr4S01573.30, Jcr4S01573.60, Jcr4S01576.10, Jcr4S01577.10, Jcr4S01578.10, Jcr4S01579.10, Jcr4S01582.10, Jcr4S01584.20, Jcr4S01586.30, Jcr4S01587.10, Jcr4S01590.130, Jcr4S01593.20, Jcr4S01594.30, Jcr4S01594.50, Jcr4S01596.30, Jcr4S01597.30, Jcr4S01597.40, Jcr4S01598.30, Jcr4S01598.40, Jcr4S01598.60, Jcr4S01598.70, Jcr4S01602.20,
Jcr4S01602.30, Jcr4S01603.20, Jcr4S01604.10, Jcr4S01605.20, Jcr4S01605.30, Jcr4S01605.60, Jcr4S01606.20, Jcr4S01608.40, Jcr4S01610.10, Jcr4S01611.40, Jcr4S01613.80, Jcr4S01614.100, Jcr4S01614.110, Jcr4S01614.40, Jcr4S01615.30, Jcr4S01616.20, Jcr4S01616.30, Jcr4S01616.40, Jcr4S01616.50, Jcr4S01618.20, Jcr4S01618.30, Jcr4S01621.20, Jcr4S01621.50, Jcr4S01621.70, Jcr4S01621.80,
Jcr4S01621.90, Jcr4S01622.40, Jcr4S01623.40, Jcr4S01624.10, Jcr4S01624.20, Jcr4S01625.10, Jcr4S01625.20, Jcr4S01626.10, Jcr4S01627.60, Jcr4S01628.10, Jcr4S01628.20, Jcr4S01629.30, Jcr4S01629.40, Jcr4S01629.50, Jcr4S01630.10, Jcr4S01630.40, Jcr4S01631.10, Jcr4S01631.20, Jcr4S01633.20, Jcr4S01635.20, Jcr4S01636.60, Jcr4S01636.70, Jcr4S01637.20, Jcr4S01637.50, Jcr4S01637.60,
Jcr4S01638.20, Jcr4S01639.20, Jcr4S01640.50, Jcr4S01641.30, Jcr4S01642.20, Jcr4S01642.40, Jcr4S01644.40, Jcr4S01644.60, Jcr4S01645.60, Jcr4S01646.10, Jcr4S01646.20, Jcr4S01647.20, Jcr4S01647.40, Jcr4S01648.40, Jcr4S01650.100, Jcr4S01650.30, Jcr4S01651.40, Jcr4S01651.50, Jcr4S01651.80, Jcr4S01652.10, Jcr4S01652.20, Jcr4S01654.10, Jcr4S01654.20, Jcr4S01654.30, Jcr4S01655.40,
Jcr4S01658.20, Jcr4S01660.10, Jcr4S01660.30, Jcr4S01661.50, Jcr4S01662.10, Jcr4S01662.30, Jcr4S01662.60, Jcr4S01662.70, Jcr4S01662.80, Jcr4S01663.10, Jcr4S01664.10, Jcr4S01664.50, Jcr4S01665.10, Jcr4S01666.120, Jcr4S01666.30, Jcr4S01666.60, Jcr4S01666.70, Jcr4S01667.10, Jcr4S01667.50, Jcr4S01668.30, Jcr4S01668.50, Jcr4S01668.60, Jcr4S01670.30, Jcr4S01671.30, Jcr4S01671.50,
Jcr4S01673.10, Jcr4S01675.30, Jcr4S01676.30, Jcr4S01679.20, Jcr4S01679.30, Jcr4S01679.50, Jcr4S01679.80, Jcr4S01681.10, Jcr4S01681.30, Jcr4S01682.20, Jcr4S01682.40, Jcr4S01682.50, Jcr4S01682.60, Jcr4S01683.30, Jcr4S01683.50, Jcr4S01684.10, Jcr4S01685.20, Jcr4S01686.10, Jcr4S01689.10, Jcr4S01689.30, Jcr4S01690.40, Jcr4S01692.40, Jcr4S01694.40, Jcr4S01697.70, Jcr4S01698.20,
Jcr4S01700.30, Jcr4S01701.20, Jcr4S01701.50, Jcr4S01702.30, Jcr4S01702.40, Jcr4S01704.20, Jcr4S01705.30, Jcr4S01705.40, Jcr4S01709.30, Jcr4S01710.30, Jcr4S01710.50, Jcr4S01712.10, Jcr4S01712.20, Jcr4S01715.50, Jcr4S01720.10, Jcr4S01723.50, Jcr4S01724.30, Jcr4S01724.40, Jcr4S01726.20, Jcr4S01726.30, Jcr4S01727.30, Jcr4S01728.20, Jcr4S01728.30, Jcr4S01732.10, Jcr4S01732.100,
Jcr4S01732.150, Jcr4S01732.60, Jcr4S01733.30, Jcr4S01733.60, Jcr4S01735.10, Jcr4S01735.20, Jcr4S01735.60, Jcr4S01740.20, Jcr4S01742.10, Jcr4S01745.30, Jcr4S01745.40, Jcr4S01746.20, Jcr4S01746.50, Jcr4S01747.10, Jcr4S01747.40, Jcr4S01748.30, Jcr4S01749.50, Jcr4S01750.20, Jcr4S01751.10, Jcr4S01751.40, Jcr4S01752.120, Jcr4S01752.130, Jcr4S01752.70, Jcr4S01756.20, Jcr4S01756.40,
Jcr4S01756.50, Jcr4S01756.70, Jcr4S01757.30, Jcr4S01758.10, Jcr4S01758.60, Jcr4S01759.10, Jcr4S01759.30, Jcr4S01760.10, Jcr4S01763.40, Jcr4S01763.60, Jcr4S01764.20, Jcr4S01764.30, Jcr4S01764.40, Jcr4S01764.60, Jcr4S01766.100, Jcr4S01766.30, Jcr4S01766.40, Jcr4S01767.20, Jcr4S01767.30, Jcr4S01769.10, Jcr4S01769.30, Jcr4S01770.10, Jcr4S01770.20, Jcr4S01770.40, Jcr4S01770.70,
Jcr4S01771.10, Jcr4S01771.20, Jcr4S01772.100, Jcr4S01772.20, Jcr4S01772.30, Jcr4S01772.50, Jcr4S01772.70, Jcr4S01772.80, Jcr4S01773.30, Jcr4S01774.50, Jcr4S01774.60, Jcr4S01774.70, Jcr4S01776.10, Jcr4S01777.20, Jcr4S01777.50, Jcr4S01777.70, Jcr4S01778.40, Jcr4S01778.50, Jcr4S01779.40, Jcr4S01780.10, Jcr4S01780.20, Jcr4S01780.60, Jcr4S01782.10, Jcr4S01782.30, Jcr4S01782.60,
Jcr4S01782.70, Jcr4S01784.40, Jcr4S01784.50, Jcr4S01785.10, Jcr4S01786.40, Jcr4S01788.10, Jcr4S01788.30, Jcr4S01788.50, Jcr4S01792.30, Jcr4S01793.20, Jcr4S01793.30, Jcr4S01794.20, Jcr4S01796.50, Jcr4S01797.20, Jcr4S01797.40, Jcr4S01797.60, Jcr4S01797.80, Jcr4S01798.10, Jcr4S01798.40, Jcr4S01799.20, Jcr4S01799.30, Jcr4S01799.40, Jcr4S01800.10, Jcr4S01800.20, Jcr4S01800.30,
Jcr4S01801.10, Jcr4S01801.40, Jcr4S01803.30, Jcr4S01803.40, Jcr4S01805.10, Jcr4S01805.40, Jcr4S01806.10, Jcr4S01806.20, Jcr4S01808.70, Jcr4S01809.10, Jcr4S01810.30, Jcr4S01810.40, Jcr4S01813.40, Jcr4S01814.10, Jcr4S01814.20, Jcr4S01815.10, Jcr4S01815.20, Jcr4S01815.50, Jcr4S01816.10, Jcr4S01816.30, Jcr4S01816.50, Jcr4S01816.70, Jcr4S01818.50, Jcr4S01818.70, Jcr4S01818.80
